Organism: Bos taurus

Inferred computationally, by protein orthology, from the curated human pathway; names of forms and residue numbers follow that pathway's proteins.

Steps (the source gives no order; links and order are inferred where one step's product is used by another):

Step 1. Myeloperoxidase (MPO) binds to the bacterial cell surface
Inputs: MPO:ferriheme [phagocytic vesicle lumen] + Cell surface [plasma membrane]
Outputs: MPO:ferriheme:bacterial cell surface [phagocytic vesicle lumen]
Where:
  MPO:ferriheme = complex of MPO dimer, 2 ferriheme
  MPO dimer = complex of 2 MPO (279-745), 2 MPO (165-278)
  ferriheme = ferriheme b(1-)
  MPO:ferriheme:bacterial cell surface = complex of MPO:ferriheme, Cell surface
References, PMID: 206633, 3032796, 17074761, 10519157
Next: step 2

Step 2. Membrane-bound myeloperoxidase (MPO) produces hypochlorous acid (HOCl)
Inputs: H2O2 + Cl- + H+
Outputs: HOCl + H2O
Takes place in: phagocytic vesicle lumen
Catalysed by: MPO:ferriheme:bacterial cell surface, peroxidase activity (active unit: MPO:ferriheme) (EC 1.11.1.7)
Where:
  HOCl = hypochlorous acid
References, PMID: 206633, 7866270, 10766826, 3032796, 21297906, 17074761, 10519157, 225142, 22348603

Step 3. Myeloperoxidase (MPO) produces hypochlorous acid (HOCl)
Inputs: H2O2 + Cl- + H+
Outputs: HOCl + H2O
Takes place in: phagocytic vesicle lumen
Catalysed by: MPO:ferriheme, peroxidase activity (active unit: MPO dimer) (EC 1.11.1.7)
References, PMID: 30135208, 10766826, 21297906, 17506554, 225142, 22348603, 29506649, 7866270, 11733505, 17074761, 9348429, 23066164, 15865436, 29055823
Follows, from another pathway: NOX2 generates superoxide anion from oxygen

Step 4. Myeloperoxidase (MPO) catalyzes oxidation of nitrite to nitrogen dioxide
Inputs: H2O2 + 2 NO2- + 2 H+
Outputs: 2 NO2 + 2 H2O
Takes place in: phagocytic vesicle lumen
Catalysed by: MPO:ferriheme, peroxidase activity (active unit: MPO dimer) (EC 1.11.1.7)
Where:
  NO2- = nitrite
  NO2 = nitrogen dioxide
References, PMID: 9705211, 9450756, 19402211, 9065416, 21297906, 10777476, 7510950

Step 5. Lactoperoxidase (LPO) produces OSCN-
Inputs: H2O2 + SCN(-)
Outputs: H2O + OSCN-
Takes place in: extracellular region
Catalysed by: LPO:ferriheme, peroxidase activity (EC 1.11.1.7)
Where:
  SCN(-) = thiocyanate
  OSCN- = hypothiocyanous acid
  LPO:ferriheme = complex of LPO, ferriheme
References, PMID: 24049667, 10715594, 19905977, 352945, 348097, 15894800, 16111647, 12626341, 17534531, 19589149, 16288970, 265188, 21621190, 18191143, 18331199, 19358684, 15677770, 25309750, 396883, 18809743, 21062738, 3349029, 8120219
Follows, from another pathway: DUOX1 reduces O2 to H2O2

Participating genes (2): LPO, MPO

These steps make up the pathway: Events associated with phagocytolytic activity of PMN cells
Reactome R-BTA-8941413

Part of: ROS and RNS production in phagocytes

References, PMID: 2848506, 27050287, 2825632, 22881869, 20026664, 25885273, 21124855, 20693294